Fatty acid beta-oxidation in Nocardiopsis flavescens

Class: Lipid metabolism. Proteins placed by automatic annotation (unreviewed entries).

Member: 3-hydroxyacyl-CoA dehydrogenase (EC 1.1.1.35). Genes: SAMN05421803_112176 (A0A1M6NZD4), SAMN05421803_113103 (A0A1M6PJA1)
  a (3S)-3-hydroxyacyl-CoA + NAD(+) = a 3-oxoacyl-CoA + NADH + H(+) [RHEA:22432]
